MapMan bin: Phytohormone action > cytokinin > transport > cytokinin transporter (ABCG14)
Species: Coffea canephora
Database: MapMan bin assignment (PLAZA 5.0)
Identifier: 11.4.4.1
Parent bin: Phytohormone action > cytokinin > transport

Genes assigned to this bin (2):
- Cc08_g05640
- Cc11_g10830
